L-histidine biosynthesis in Galbibacter marinus

Class: Amino-acid biosynthesis. Proteins placed by automatic annotation (unreviewed entries).

Sub-pathway: L-histidine from 5-phospho-alpha-D-ribose 1-diphosphate
Step 1 of 9: ATP phosphoribosyltransferase (EC 2.4.2.17). Genes: hisG (I215_04135, K2PX91)
  1-(5-phospho-beta-D-ribosyl)-ATP + diphosphate = 5-phospho-alpha-D-ribose 1-diphosphate + ATP [RHEA:18473]
Step 3 of 9: phosphoribosyl-AMP cyclohydrolase (EC 3.5.4.19); phosphoribosyl-ATP diphosphatase (EC 3.6.1.31). Genes: hisI (I215_04100, K2QMK5)
  1-(5-phospho-beta-D-ribosyl)-5'-AMP + H2O = 1-(5-phospho-beta-D-ribosyl)-5-[(5-phospho-beta-D-ribosylamino)methylideneamino]imidazole-4-carboxamide [RHEA:20049]
  1-(5-phospho-beta-D-ribosyl)-ATP + H2O = 1-(5-phospho-beta-D-ribosyl)-5'-AMP + diphosphate + H(+) [RHEA:22828]
Step 4 of 9: 1-(5-phosphoribosyl)-5-[(5-phosphoribosylamino)methylideneamino]imidazole-4-carboxamide isomerase (EC 5.3.1.16). Genes: hisA (I215_04110, K2PX87)
  1-(5-phospho-beta-D-ribosyl)-5-[(5-phospho-beta-D-ribosylamino)methylideneamino]imidazole-4-carboxamide = 5-[(5-phospho-1-deoxy-D-ribulos-1-ylimino)methylamino]-1-(5-phospho-beta-D-ribosyl)imidazole-4-carboxamide [RHEA:15469]
Step 5 of 9: imidazole glycerol-phosphate synthase (EC 4.3.2.10). Genes: hisF (I215_04105, K2P4X8)
  5-[(5-phospho-1-deoxy-D-ribulos-1-ylimino)methylamino]-1-(5-phospho-beta-D-ribosyl)imidazole-4-carboxamide + L-glutamine = D-erythro-1-(imidazol-4-yl)glycerol 3-phosphate + 5-amino-1-(5-phospho-beta-D-ribosyl)imidazole-4-carboxamide + L-glutamate + H(+) [RHEA:24793]
Step 5 of 9: imidazole glycerol-phosphate synthase (EC 4.3.2.10); glutaminase (EC 3.5.1.2). Genes: hisH (I215_04115, K2PTZ9)
  5-[(5-phospho-1-deoxy-D-ribulos-1-ylimino)methylamino]-1-(5-phospho-beta-D-ribosyl)imidazole-4-carboxamide + L-glutamine = D-erythro-1-(imidazol-4-yl)glycerol 3-phosphate + 5-amino-1-(5-phospho-beta-D-ribosyl)imidazole-4-carboxamide + L-glutamate + H(+) [RHEA:24793]
  L-glutamine + H2O = L-glutamate + NH4(+) [RHEA:15889]
Step 6 of 9: imidazoleglycerol-phosphate dehydratase (EC 4.2.1.19); histidinol-phosphatase (EC 3.1.3.15). Genes: hisB (I215_04120, K2Q5J2)
  D-erythro-1-(imidazol-4-yl)glycerol 3-phosphate = 3-(imidazol-4-yl)-2-oxopropyl phosphate + H2O [RHEA:11040]
  L-histidinol phosphate + H2O = L-histidinol + phosphate [RHEA:14465]
Step 7 of 9: histidinol-phosphate transaminase (EC 2.6.1.9). Genes: hisC (I215_04125, K2QML1)
  L-histidinol phosphate + 2-oxoglutarate = 3-(imidazol-4-yl)-2-oxopropyl phosphate + L-glutamate [RHEA:23744]
Step 9 of 9: histidinol dehydrogenase (EC 1.1.1.23). Genes: hisD (I215_04130, K2P4Y5)
  L-histidinol + 2 NAD(+) + H2O = L-histidine + 2 NADH + 3 H(+) [RHEA:20641]
